Organism: Herminiimonas fonticola. Proteins placed by automatic annotation (unreviewed entries).

Sub-pathway: glycolate from 2-phosphoglycolate
Step 1 of 1: phosphoglycolate phosphatase (EC 3.1.3.18). Genes: EV677_0018 (A0A4R6GGR1)
  2-phosphoglycolate + H2O = glycolate + phosphate [RHEA:14369]

Pathway: glycolate biosynthesis (organic acid metabolism) in Herminiimonas fonticola.
